Nitrogen metabolism in Empedobacter brevis NBRC 14943 ATCC 43319
Subsystem of EMBL GEMs Empedobacter brevis NBRC 14943 ATCC 43319, a genome-scale metabolic model of Empedobacter brevis NBRC 14943 ATCC 43319. It holds 9 reactions and 6 genes.
The model file names no subsystems; reactions are grouped by the subsystem or pathway that their identifiers have in BiGG, VMH, KEGG or MetaCyc, so a group may be only a fragment of its pathway.

- Agmatine + H2O → H+ + Ammonium + N-Carbamoylputrescine in the cytosol. Agmatine deaminase (EC 3.5.3.12), encoded by H277_RS0113955 [WP_019976233_1].
- 2 H+ + 2 H2O + N-Carbamoylputrescine → Bicarbonate + Ammonium + Putrescine in the cytosol. N-carbamoylputrescine amidohydrolase, encoded by H277_RS0113965 [WP_019976235_1].
- Allantoin + H2O → Allantoate + H+ in the cytosol. Allantoinase (EC 3.5.2.5), encoded by WP_033422496.1.
- CO2 + 5,10-Methylenetetrahydrofolate + NADH + Ammonium → Glycine + NAD+ + 5,6,7,8-Tetrahydrofolate in the cytosol. GLYCL 2 (EC 2.1.2.10), encoded by gcvT [WP_019974935_1].
- CO2 + H2O ⇌ Carbonic acid in the cytosol. Carboxylic acid dissociation, encoded by H277_RS0114075 [WP_019976256_1] or H277_RS0114080 [WP_019976257_1].
- 3 Ubiquinol-8 [cytosol] + 2 H+ [periplasm] + Nitrite [periplasm] → 3 Ubiquinone-8 [cytosol] + 2 H2O [periplasm] + Ammonium [periplasm]. Nitrite Reductase (Ubiquinole-8, periplasm), no gene assigned.
- 3 Menaquinol 8 [cytosol] + 2 H+ [periplasm] + Nitrite [periplasm] → 3 Menaquinone 8 [cytosol] + 2 H2O [periplasm] + Ammonium [periplasm]. Nitrite Reductase (Menaquinole-8, periplasm), no gene assigned.
- H2O + O2 + Tyramine → 4-Hydroxyphenylacetaldehyde + Hydrogen peroxide + Ammonium in the periplasm. Tyramine:oxygen oxidoreductase(deaminating)(flavin-containing) (periplasm) (EC 1.4.99.4), no gene assigned.
- 2 H+ + H2O + (-)-Ureidoglycolate → CO2 + Glyoxylate + 2 Ammonium in the cytosol. Ureidoglycolate hydrolase (EC 3.5.3.19), no gene assigned.

Genes: H277_RS0113955, WP_033422496.1, H277_RS0113965, gcvT, H277_RS0114075, H277_RS0114080